Lipid metabolism > fatty acid biosynthesis > plastidial fatty acid synthase (ptFAS) system > termination of fatty acid chains
Populus trichocarpa, MapMan bin assignment (PLAZA 5.0)

Identifier: 5.1.4.7
Parent bin: Lipid metabolism > fatty acid biosynthesis > plastidial fatty acid synthase (ptFAS) system
Child terms with annotated genes: Lipid metabolism > fatty acid biosynthesis > plastidial fatty acid synthase (ptFAS) system > termination of fatty acid chains > oleoyl-ACP thioesterase (FATA) (1); Lipid metabolism > fatty acid biosynthesis > plastidial fatty acid synthase (ptFAS) system > termination of fatty acid chains > palmitoyl-ACP thioesterase (FATB) (6)

Lipid metabolism > fatty acid biosynthesis > plastidial fatty acid synthase (ptFAS) system > termination of fatty acid chains > oleoyl-ACP thioesterase (FATA) (1):
LOC7459493

Lipid metabolism > fatty acid biosynthesis > plastidial fatty acid synthase (ptFAS) system > termination of fatty acid chains > palmitoyl-ACP thioesterase (FATB) (6):
LOC7484691 LOC7463140 LOC112327864 LOC7484856 LOC7490983 LOC7458749
